# Fructose and mannose metabolism - Brevibacillus agri
KEGG pathway bagr00051
Organism: Brevibacillus agri (Prokaryotes > Bacteria > Bacilli > Brevibacillus)
The steps and any description are KEGG's general ones. This genome's genes are matched to them by orthology.
Only part of this genome's gene assignments is listed here.
Class: Metabolism > Carbohydrate metabolism

GDP-Man biosynthesis, Man => GDP-Man (module M01015, partly present)
1) D-Mannose => D-Mannose 6-phosphate. Reaction R01326.
2) D-Mannose 6-phosphate <=> D-Mannose 1-phosphate (R01818, EC 5.4.2.8). Catalysed by mannose-1-phosphate guanylyltransferase / phosphomannomutase: BA6348_12175.
3) D-Mannose 1-phosphate => GDP-mannose. GTP + D-Mannose 1-phosphate <=> Diphosphate + GDP-mannose (R00885, EC 2.7.7.13). Catalysed by mannose-1-phosphate guanylyltransferase / phosphomannomutase: BA6348_12175.

Further reactions
* GDP-mannose => GDP-4-dehydro-6-deoxy-D-mannose. GDP-mannose <=> GDP-4-dehydro-6-deoxy-D-mannose + H2O (R00888, EC 4.2.1.47). Catalysed by GDPmannose 4,6-dehydratase: BA6348_20275.
* D-Fructose 6-phosphate => D-Fructose 1,6-bisphosphate. ATP + D-Fructose 6-phosphate <=> ADP + D-Fructose 1,6-bisphosphate (R00756, EC 2.7.1.11). Catalysed by 6-phosphofructokinase 1: pfkA (BA6348_22080).
* D-Fructose 1,6-bisphosphate => D-Fructose 6-phosphate. D-Fructose 1,6-bisphosphate + H2O <=> D-Fructose 6-phosphate + Orthophosphate (R00762, EC 3.1.3.11). Catalysed by fructose-1,6-bisphosphatase II: glpX (BA6348_04850), glpX (BA6348_07495).
* D-Fructose 1,6-bisphosphate <=> D-Glyceraldehyde 3-phosphate. D-Fructose 1,6-bisphosphate <=> Glycerone phosphate + D-Glyceraldehyde 3-phosphate (R01068, EC 4.1.2.13). Catalysed by fructose-bisphosphate aldolase, class II: fba (BA6348_04835), BA6348_17735.
* D-Glyceraldehyde 3-phosphate <=> Glycerone phosphate (R01015, EC 5.3.1.1). Catalysed by triosephosphate isomerase (TIM): BA6348_05870.
* D-Fructose 1-phosphate <=> Glycerone phosphate + D-Glyceraldehyde (R02568, EC 4.1.2.13). Catalysed by fructose-bisphosphate aldolase, class II: fba, BA6348_17735.
* D-Fructose 1-phosphate => D-Fructose 1,6-bisphosphate. ATP + D-Fructose 1-phosphate <=> ADP + D-Fructose 1,6-bisphosphate (R13203, EC 2.7.1.56). Catalysed by 1-phosphofructokinase: pfkB (BA6348_00565).
* D-Allose 6-phosphate <=> D-Allulose 6-phosphate (R09030, EC 5.3.1.6). Catalysed by ribose 5-phosphate isomerase B: rpiB (BA6348_04925).
